LPS lipid A biosynthesis in Brucella gallinifaecis

Class: Bacterial outer membrane biogenesis. Proteins placed by automatic annotation (unreviewed entries).

Member: glucosamine-1-phosphate N-acetyltransferase (EC 2.3.1.157); UDP-N-acetylglucosamine diphosphorylase (EC 2.7.7.23). Genes: glmU (FHY56_14435, A0A502BLD5)
  alpha-D-glucosamine 1-phosphate + acetyl-CoA = N-acetyl-alpha-D-glucosamine 1-phosphate + CoA + H(+) [RHEA:13725]
  N-acetyl-alpha-D-glucosamine 1-phosphate + UTP + H(+) = UDP-N-acetyl-alpha-D-glucosamine + diphosphate [RHEA:13509]
Member: UDP-3-O-(3-hydroxymyristoyl)glucosamine N-acyltransferase (EC 2.3.1.191). Genes: lpxD (FHY56_07285, A0A502BQ14)
  a UDP-3-O-[(3R)-3-hydroxyacyl]-alpha-D-glucosamine + a (3R)-hydroxyacyl-[ACP] = a UDP-2-N,3-O-bis[(3R)-3-hydroxyacyl]-alpha-D-glucosamine + holo-[ACP] + H(+) [RHEA:53836]
